AGORA2 Megamonas hypermegale ART12 1, a genome-scale metabolic model of Megamonas hypermegale ART12 1: subsystems with one or two reactions
Reactions are grouped by the subsystem they have in other AGORA2 strains.

Glutathione metabolism
- L-cysteinylglycine + H2O => L-cysteine + Glycine in the cytoplasm. Alanyl Aminopeptidase (Cys-Gly) (EC 3.4.11.1, 3.4.11.2, 3.4.11.23, 3.4.13.-, 3.4.13.18), encoded by (657316.3.peg.1193 and 657316.3.peg.1194) or 657316.3.peg.57 or (657316.3.peg.749 and 657316.3.peg.750) or 657316.3.peg.908.

Beta-alanine metabolism
- L-aspartate + H+ => beta-alanine + CO2 in the cytoplasm. Aspartate 1-Decarboxylase (EC 4.1.1.11, 4.1.1.15), encoded by 657316.3.569.peg.

Benzoate degradation
- 2-Carboxy-2,5-dihydro-5-oxofuran-2-acetate + H+ => 5-Oxo-4,5-dihydrofuran-2-acetate + CO2 in the cytoplasm. 4-carboxymuconolactone decarboxylase (EC 4.1.1.44), encoded by 657316.3.peg.1900 or 657316.3.peg.2463.

Nucleotide sugar metabolism
- dTTP + D-Glucose 1-phosphate + H+ => dTDP-glucose(2-) + Diphosphate in the cytoplasm. Glucose-1-Phosphate Thymidylyltransferase (EC 2.7.7.24), no gene assigned.
- dTDP-glucose(2-) => dTDP-4-dehydro-6-deoxy-alpha-D-glucose(2-) + H2O in the cytoplasm. DTDPglucose 4, 6-Dehydratase (EC 4.2.1.46), encoded by 657316.3.peg.32.

Heparan sulfate degradation
- H2O + Lactulose => D-Fructose + D-Galactose in the cytoplasm. B-galactosidase (Lactulose), encoded by 657316.3.1560_12.peg.

tRNA Charging
- L-Glutamyl-tRNA(Glu) + H+ + NADPH => L-Glutamate 1-semialdehyde + NADP+ + tRNA (Glu) in the cytoplasm. glutamyl-tRNA reductase (EC 1.2.1.70), encoded by 657316.3.peg.648 and 657316.3.peg.649.
- ATP + L-glutamate + tRNA (Glu) => AMP + L-Glutamyl-tRNA(Glu) + Diphosphate in the cytoplasm. Glutamyl-tRNA synthetase (EC 6.1.1.17), encoded by 657316.3.peg.2385 and 657316.3.peg.2386.

Miscellaneous
- CO2 + H2O <=> H+ + Bicarbonate in the cytoplasm. Carboxylic Acid Dissociation (EC 4.2.1.1), encoded by 657316.3.peg.2306.

Unassigned
- H+ + Oxaloacetate => CO2 + Pyruvate in the cytoplasm. Oxaloacetate Decarboxylase (EC 1.1.1.38, 1.1.1.40, 4.1.1.-, 4.1.1.3), encoded by 657316.3.peg.489 or 657316.3.peg.511.
- ATP + D-glycerate => 3-Phospho-D-glycerate + ADP + H+ in the cytoplasm. ATP:(R)-Glycerate 3-Phosphotransferase Ec:2.7.1.31, encoded by 657316.3.peg.2711.

Oxidative phosphorylation
- H2O + Diphosphate => H+ + 2 phosphate in the cytoplasm. Inorganic Diphosphatase (EC 3.6.1.1), encoded by (657316.3.peg.1334 and 657316.3.peg.1335) or 657316.3.peg.94.

Lipoate metabolism
- ATP + Lipoate <=> lipoyl-AMP(1-) + Diphosphate in the cytoplasm. RE1944 (EC 2.3.1.65), encoded by 657316.3.peg.2759.

Selenoamino acid metabolism
- ATP + H2O + Selenide => AMP + phosphate + Selenophosphate in the cytoplasm. Selenophosphate Synthase (EC 2.7.9.3), encoded by 657316.3.peg.2088.

ROS detoxification
- Hydrogen peroxide + Reduced thioredoxin => 2 H2O + Oxidized thioredoxin in the cytoplasm. hydrogen peroxide reductase (thioredoxin) (EC 1.11.1.7), encoded by 657316.3.peg.578.

Sulfur metabolism
- H+ + NADPH + Oxidized thioredoxin <=> NADP+ + Reduced thioredoxin in the cytoplasm. Thioredoxin reductase (EC 1.8.1.9), encoded by 657316.3.peg.992.